L-arginine biosynthesis in Thermothelomyces thermophilus ATCC 42464

Class: Amino-acid biosynthesis. Proteins placed by automatic annotation (unreviewed entries).

Sub-pathway: L-arginine from L-ornithine and carbamoyl phosphate
Step 3 of 3: argininosuccinate lyase (EC 4.3.2.1). Genes: MYCTH_2307770 (G2QGT1)
  2-(N(omega)-L-arginino)succinate = fumarate + L-arginine [RHEA:24020]

Sub-pathway: N(2)-acetyl-L-ornithine from L-glutamate
Step 1 of 4: amino-acid N-acetyltransferase (EC 2.3.1.1). Genes: MYCTH_2298982 (G2Q4A3)
  L-glutamate + acetyl-CoA = N-acetyl-L-glutamate + CoA + H(+) [RHEA:24292]
Step 1 of 4: amino-acid N-acetyltransferase (EC 2.3.1.1); glutamate N-acetyltransferase (EC 2.3.1.35). Genes: MYCTH_2300695 (G2Q7X6)
  L-glutamate + acetyl-CoA = N-acetyl-L-glutamate + CoA + H(+) [RHEA:24292]
  N(2)-acetyl-L-ornithine + L-glutamate = N-acetyl-L-glutamate + L-ornithine [RHEA:15349]

Not placed at a step:
Other members. Genes: MYCTH_2297430 (G2Q5L3), MYCTH_2312789 (G2QN86), MYCTH_2312849 (G2QNB7)
